Pathway: Inositol phosphate metabolism - Glutamicibacter mishrai
KEGG pathway gmi00562
Organism: Glutamicibacter mishrai (Prokaryotes > Bacteria > Actinomycetota > Glutamicibacter)
Derived from the reference map by orthology, which does not show that the pathway is active here.
Only part of this genome's gene assignments is listed here.
Class: Metabolism > Carbohydrate metabolism

## Reactions
  1D-myo-Inositol 3-phosphate => myo-Inositol. 1D-myo-Inositol 3-phosphate + H2O <=> myo-Inositol + Orthophosphate (R01187, EC 3.1.3.25). Catalysed by myo-inositol-1(or 4)-monophosphatase: NMP99_00310, NMP99_03595, NMP99_04855.
  Inositol 1-phosphate => myo-Inositol. Inositol 1-phosphate + H2O <=> myo-Inositol + Orthophosphate (R01185, EC 3.1.3.25). Catalysed by myo-inositol-1(or 4)-monophosphatase: NMP99_00310, NMP99_03595, NMP99_04855.
  myo-Inositol <=> 2,4,6/3,5-Pentahydroxycyclohexanone. myo-Inositol + NAD+ <=> 2,4,6/3,5-Pentahydroxycyclohexanone + NADH + H+ (R01183, EC 1.1.1.18). Catalysed by myo-inositol 2-dehydrogenase / D-chiro-inositol 1-dehydrogenase: NMP99_16695, iolG (NMP99_16735), NMP99_16865, NMP99_16890.
  2,4,6/3,5-Pentahydroxycyclohexanone <=> 3D-3,5/4-Trihydroxycyclohexane-1,2-dione. 2,4,6/3,5-Pentahydroxycyclohexanone <=> 3D-3,5/4-Trihydroxycyclohexane-1,2-dione + H2O (R02782, EC 4.2.1.44). Catalysed by inosose dehydratase: NMP99_16895.
  3D-3,5/4-Trihydroxycyclohexane-1,2-dione => 5-Deoxy-D-glucuronate. 3D-3,5/4-Trihydroxycyclohexane-1,2-dione + H2O <=> 5-Deoxy-D-glucuronate (R08603, EC 3.7.1.22). Catalysed by 3D-(3,5/4)-trihydroxycyclohexane-1,2-dione acylhydrolase (decyclizing): iolD (NMP99_16905).
  5-Deoxy-D-glucuronate <=> 2-Deoxy-5-keto-D-gluconic acid (R08503, EC 5.3.1.30). Catalysed by 5-deoxy-glucuronate isomerase: iolB (NMP99_16855).
  2-Deoxy-5-keto-D-gluconic acid => 2-Deoxy-5-keto-D-gluconic acid 6-phosphate. 2-Deoxy-5-keto-D-gluconic acid + ATP <=> 2-Deoxy-5-keto-D-gluconic acid 6-phosphate + ADP (R05661, EC 2.7.1.92). Catalysed by 5-dehydro-2-deoxygluconokinase: iolC (NMP99_16915).
  3-Oxopropanoate => Acetyl-CoA. 3-Oxopropanoate + CoA + NAD+ <=> Acetyl-CoA + CO2 + NADH + H+ (R00705, EC 1.2.1.18, 1.2.1.27). Catalysed by malonate-semialdehyde dehydrogenase (acetylating) / methylmalonate-semialdehyde dehydrogenase: NMP99_13325, NMP99_16900.
  3-Oxopropanoate => Acetyl-CoA. 3-Oxopropanoate + CoA + NADP+ <=> Acetyl-CoA + CO2 + NADPH + H+ (R00706, EC 1.2.1.18). Catalysed by malonate-semialdehyde dehydrogenase (acetylating) / methylmalonate-semialdehyde dehydrogenase: NMP99_13325, NMP99_16900.
  Glycerone phosphate => D-Glyceraldehyde 3-phosphate. D-Glyceraldehyde 3-phosphate <=> Glycerone phosphate (R01015, EC 5.3.1.1). Catalysed by triosephosphate isomerase (TIM): tpiA (NMP99_09805), NMP99_15405.
  myo-Inositol 4-phosphate => myo-Inositol. myo-Inositol 4-phosphate + H2O <=> myo-Inositol + Orthophosphate (R01186, EC 3.1.3.25). Catalysed by myo-inositol-1(or 4)-monophosphatase: NMP99_00310, NMP99_03595, NMP99_04855.
  D-Glucose 6-phosphate <=> 1D-myo-Inositol 3-phosphate (R07324, EC 5.5.1.4). Catalysed by myo-inositol-1-phosphate synthase: NMP99_17310.
  1D-chiro-Inositol <=> 1-Keto-D-chiro-inositol. 1D-chiro-Inositol + NAD+ <=> 1-Keto-D-chiro-inositol + NADH + H+ (R09951, EC 1.1.1.369). Catalysed by myo-inositol 2-dehydrogenase / D-chiro-inositol 1-dehydrogenase: NMP99_16695, iolG, NMP99_16865, NMP99_16890.
